Glycogen biosynthesis in Niallia circulans

Class: Glycan biosynthesis. Proteins placed by automatic annotation (unreviewed entries).

Member: glucose-1-phosphate adenylyltransferase (EC 2.7.7.27). Genes: glgC (ABW02_22645, A0A0J1I787), glgC (ABW02_19335, A0A0J1IC17)
  alpha-D-glucose 1-phosphate + ATP + H(+) = ADP-alpha-D-glucose + diphosphate [RHEA:12120]
Member: starch synthase (EC 2.4.1.21). Genes: glgA (ABW02_22635, A0A0J1KYH0)
  [(1->4)-alpha-D-glucosyl](n) + ADP-alpha-D-glucose = [(1->4)-alpha-D-glucosyl](n+1) + ADP + H(+) [RHEA:18189]
Other members. Genes: glgB (ABW02_22650, A0A0J1I768)
